One subsystem of EMBL GEMs Mycobacterium phlei CCUG 21000, a genome-scale metabolic model of Mycobacterium phlei CCUG 21000: 3 reactions and 5 genes.
The model file names no subsystems; reactions are grouped by the subsystem or pathway that their identifiers have in BiGG, VMH, KEGG or MetaCyc, so a group may be only a fragment of its pathway.

1. Glycolate oxidase, EC 1.1.3.15
   Glycolate + O2 => Glyoxylate + Hydrogen peroxide  (cytosol)
   Genes: DYB71_RS19575 or DYB71_RS25200

2. Glyoxylate oxidase
   Glyoxylate + H2O + NAD+ => 2 H+ + NADH + Oxalate  (cytosol)
   Genes: adh or DYB71_RS23880

3. Glycine oxidase, EC 1.4.3.19, 1.4.3.3
   Glycine + H2O + O2 => Glyoxylate + Hydrogen peroxide + Ammonium  (cytosol)
   Genes: thiO

Subsystem: Glyoxylate and dicarboxylate metabolism